DNA replication in Photobacterium aquimaris

Class: Genetic information processing. Proteins placed by automatic annotation (unreviewed entries).

Member: ribonucleoside-diphosphate reductase (EC 1.17.4.1). Genes: nrdA (PAQU9191_00363, A0A1B8I5W2)
  a 2'-deoxyribonucleoside 5'-diphosphate + [thioredoxin]-disulfide + H2O = a ribonucleoside 5'-diphosphate + [thioredoxin]-dithiol [RHEA:23252]
Other members. Genes: nrdB (PAQU9191_00362, A0A1Y6KSW6)
